Organism: Oryza sativa ssp. indica
Source: MapMan bin assignment (PLAZA 5.0)

Component Tic32 (1):
OsR498G0917974100.01

Component Tic62 (1):
OsR498G1017994000.01

MapMan bin: Protein translocation > chloroplast > inner envelope TIC translocation system > redox regulon complex
Identifier: 23.1.3.5
Parent bin: Protein translocation > chloroplast > inner envelope TIC translocation system
Child terms with annotated genes: Protein translocation > chloroplast > inner envelope TIC translocation system > redox regulon complex > component Tic32 (1); Protein translocation > chloroplast > inner envelope TIC translocation system > redox regulon complex > component Tic62 (1)
